# Pantothenate and CoA biosynthesis - Pseudomonas kielensis
KEGG pathway pkj00770
Organism: Pseudomonas kielensis (Prokaryotes > Bacteria > other Gammaproteobacteria > Pseudomonas)
The steps and any description are KEGG's general ones. This genome's genes are matched to them by orthology.
Class: Metabolism > Metabolism of cofactors and vitamins

[Coenzyme A biosynthesis, pantothenate => CoA (module M00120, complete in this genome)]
1. Pantothenate => D-4'-Phosphopantothenate. ATP + Pantothenate <=> ADP + D-4'-Phosphopantothenate (R03018, EC 2.7.1.33). Catalysed by type III pantothenate kinase: Q1W70_13050.
2. D-4'-Phosphopantothenate => (R)-4'-Phosphopantothenoyl-L-cysteine. CTP + D-4'-Phosphopantothenate + L-Cysteine <=> CMP + Diphosphate + (R)-4'-Phosphopantothenoyl-L-cysteine (R04231, EC 6.3.2.5). Catalysed by phosphopantothenoylcysteine decarboxylase / phosphopantothenate---cysteine ligase: coaBC (Q1W70_10935).
3. (R)-4'-Phosphopantothenoyl-L-cysteine => Pantetheine 4'-phosphate. (R)-4'-Phosphopantothenoyl-L-cysteine <=> Pantetheine 4'-phosphate + CO2 (R03269, EC 4.1.1.36). Catalysed by phosphopantothenoylcysteine decarboxylase / phosphopantothenate---cysteine ligase: coaBC.
4. Pantetheine 4'-phosphate <=> Dephospho-CoA. ATP + Pantetheine 4'-phosphate <=> Diphosphate + Dephospho-CoA (R03035, EC 2.7.7.3). Catalysed by pantetheine-phosphate adenylyltransferase: coaD (Q1W70_11795).
5. Dephospho-CoA => CoA. ATP + Dephospho-CoA <=> ADP + CoA (R00130, EC 2.7.1.24). Catalysed by dephospho-CoA kinase: coaE (Q1W70_14275).

[Pyrimidine degradation, uracil => beta-alanine, thymine => 3-aminoisobutanoate (module M00046, complete in this genome)]
1. Uracil <=> 5,6-Dihydrouracil. 5,6-Dihydrouracil + NAD+ <=> Uracil + NADH + H+ (R00977, EC 1.3.1.1). Catalysed by dihydropyrimidine dehydrogenase (NAD+) subunit PreT: Q1W70_24530; dihydropyrimidine dehydrogenase (NAD+) subunit PreA: preA (Q1W70_24535).
2. 5,6-Dihydrouracil => 3-Ureidopropionate. 5,6-Dihydrouracil + H2O <=> 3-Ureidopropionate (R02269, EC 3.5.2.2). Catalysed by dihydropyrimidinase: hydA (Q1W70_24525).
3. 3-Ureidopropionate => beta-Alanine. 3-Ureidopropionate + H2O <=> beta-Alanine + CO2 + Ammonia (R00905, EC 3.5.1.6). Catalysed by beta-ureidopropionase / N-carbamoyl-L-amino-acid hydrolase: Q1W70_24515.
4. New starting compound: Thymine => (R)-5,6-Dihydrothymine. (R)-5,6-Dihydrothymine + NAD+ <=> Thymine + NADH + H+ (R11026, EC 1.3.1.1). Catalysed by dihydropyrimidine dehydrogenase (NAD+) subunit PreT: Q1W70_24530; dihydropyrimidine dehydrogenase (NAD+) subunit PreA: preA.
5. (R)-5,6-Dihydrothymine => (R)-3-Ureidoisobutyrate. (R)-5,6-Dihydrothymine + H2O <=> (R)-3-Ureidoisobutyrate (R03055, EC 3.5.2.2). Catalysed by dihydropyrimidinase: hydA.
6. (R)-3-Ureidoisobutyrate => (R)-3-Amino-2-methylpropanoate. (R)-3-Ureidoisobutyrate + H2O <=> (R)-3-Amino-2-methylpropanoate + CO2 + Ammonia (R04666, EC 3.5.1.6). Catalysed by beta-ureidopropionase / N-carbamoyl-L-amino-acid hydrolase: Q1W70_24515.

[Pantothenate biosynthesis, valine/L-aspartate => pantothenate (module M00119, partly present)]
1. L-Valine <=> 3-Methyl-2-oxobutanoic acid. L-Valine + 2-Oxoglutarate <=> 3-Methyl-2-oxobutanoic acid + L-Glutamate (R01214, EC 2.6.1.42). Catalysed by branched-chain amino acid aminotransferase: Q1W70_22500.
2. 3-Methyl-2-oxobutanoic acid => 2-Dehydropantoate. 5,10-Methylenetetrahydrofolate + 3-Methyl-2-oxobutanoic acid + H2O <=> Tetrahydrofolate + 2-Dehydropantoate (R01226, EC 2.1.2.11). Catalysed by 3-methyl-2-oxobutanoate hydroxymethyltransferase: panB (Q1W70_14330).
3. 2-Dehydropantoate <=> (R)-Pantoate. (R)-Pantoate + NADP+ <=> 2-Dehydropantoate + NADPH + H+ (R02472, EC 1.1.1.169). Catalysed by 2-dehydropantoate 2-reductase: Q1W70_16430, Q1W70_18190.
4. New starting compound: L-Aspartate => beta-Alanine. Reaction R00489. No gene is listed for this step.
5. (R)-Pantoate + beta-Alanine => Pantothenate. ATP + (R)-Pantoate + beta-Alanine <=> AMP + Diphosphate + Pantothenate (R02473, EC 6.3.2.1). Catalysed by pantoate--beta-alanine ligase: panC (Q1W70_14325).

[Further reactions]
* 3-Aminopropanal => beta-Alanine. 3-Aminopropanal + NAD+ + H2O <=> beta-Alanine + NADH + H+ (R00904, EC 1.2.1.3). Catalysed by aldehyde dehydrogenase (NAD+): Q1W70_23960.
* Pantetheine 4'-phosphate <=> Dephospho-CoA. Dephospho-CoA + H2O <=> Pantetheine 4'-phosphate + AMP (R03036, EC 3.6.1.9). Catalysed by nucleoside triphosphate diphosphatase: mazG (Q1W70_17215).
* CoA + Apo-[acyl-carrier protein] => Acyl-carrier protein + Adenosine 3',5'-bisphosphate. CoA + Apo-[acyl-carrier protein] <=> Adenosine 3',5'-bisphosphate + Acyl-carrier protein (R01625, EC 2.7.8.7). Catalysed by enterobactin synthetase component D / holo-[acyl-carrier protein] synthase: Q1W70_17095.
* Acyl-carrier protein => Pantetheine 4'-phosphate + Apo-[acyl-carrier protein]. Acyl-carrier protein + H2O <=> Pantetheine 4'-phosphate + Apo-[acyl-carrier protein] (R01623, EC 3.1.4.14). Catalysed by acyl carrier protein phosphodiesterase: Q1W70_04160.
* Pyruvate => (S)-2-Acetolactate. (S)-2-Acetolactate + CO2 <=> 2 Pyruvate (R00226, EC 2.2.1.6). Catalysed by acetolactate synthase I/II/III large subunit: Q1W70_03610, Q1W70_14435, Q1W70_16175; acetolactate synthase I/III small subunit: ilvN (Q1W70_14440).
* (S)-2-Acetolactate => (R)-2,3-Dihydroxy-3-methylbutanoate. (R)-2,3-Dihydroxy-3-methylbutanoate + NADP+ <=> (S)-2-Acetolactate + NADPH + H+ (R04439, EC 1.1.1.86). Catalysed by ketol-acid reductoisomerase: ilvC (Q1W70_14445).
* (R)-2,3-Dihydroxy-3-methylbutanoate => 3-Methyl-2-oxobutanoic acid. (R)-2,3-Dihydroxy-3-methylbutanoate <=> 3-Methyl-2-oxobutanoic acid + H2O (R04441, EC 4.2.1.9). Catalysed by dihydroxy-acid dehydratase: ilvD (Q1W70_11765).
* Pantetheine => Pantetheine 4'-phosphate. ATP + Pantetheine <=> ADP + Pantetheine 4'-phosphate (R02971, EC 2.7.1.33). Catalysed by type III pantothenate kinase: Q1W70_13050.
* N-((R)-Pantothenoyl)-L-cysteine => (R)-4'-Phosphopantothenoyl-L-cysteine. ATP + N-((R)-Pantothenoyl)-L-cysteine <=> ADP + (R)-4'-Phosphopantothenoyl-L-cysteine (R04391, EC 2.7.1.33). Catalysed by type III pantothenate kinase: Q1W70_13050.

[Other genes on the map]
* /: holo-[acyl-carrier protein] synthase [EC:6.3.2.14 2.7.8.7]

[Modules complete in this genome]
* Valine/isoleucine biosynthesis, pyruvate => valine / 2-oxobutanoate => isoleucine (M00019)
* Pyrimidine degradation, uracil => beta-alanine, thymine => 3-aminoisobutanoate (M00046)
* Coenzyme A biosynthesis, pantothenate => CoA (M00120)
